One subsystem of Amanita_muscaria_koide_bx008_gca_000827485.Amanita_muscaria_Koide_BX008_v1.0 (zoey-rw/soil_microbe_GEMs), a genome-scale metabolic model of Amanita muscaria Koide BX008: 9 reactions and 9 genes.
The model file names no subsystems; reactions are grouped by the subsystem or pathway that their identifiers have in BiGG, VMH, KEGG or MetaCyc, so a group may be only a fragment of its pathway.

1. (S)-Malate:NADP+ oxidoreductase(oxaloacetate-decarboxylating) (1.1.1.40), EC 1.1.1.38
   (S)-malate + NADP(3-) → carbon dioxide + NADPH(4-) + pyruvate  (mitochondrion)
   Genes: KIL67854 or KIL61064

2. D-lactate dehydrogenase (cytochrome) (1.1.2.4)
   2 ferricytochrome c [mitochondrion] + (R)-lactate [cytosol] → 2 ferrocytochrome c [mitochondrion] + 2 H+ [cytosol] + pyruvate [cytosol]
   Genes: KIL69633 or KIL66934

3. acetyl-CoA:glyoxylate C-acetyltransferase (thioester-hydrolysing. carboxymethyl-forming);L-Malate glyoxylate-lyase (CoA-acetylating) (2.3.3.9)
   acetyl-CoA(4-) + glyoxylate + water → coenzyme A(4-) + H+ + (S)-malate  (cytosol)
   Genes: KIL61411

4. (S)-malate:NAD+ oxidoreductase (decarboxylating) (1.1.1.38|1.1.1.39)
   (S)-malate + NAD(1-) → carbon dioxide + NADH(2-) + pyruvate  (cytosol)
   Genes: KIL71202

5. (S)-Malate:NADP+ oxidoreductase(oxaloacetate-decarboxylating) (1.1.1.40), EC 1.1.1.38
   (S)-malate + NADP(3-) → carbon dioxide + NADPH(4-) + pyruvate  (cytosol)
   Genes: KIL67854 or KIL61064

6. NTP:pyruvate O2-phosphotransferase (2.7.1.40)
   CDP(3-) + H+ + phosphonatoenolpyruvate → CTP(4-) + pyruvate  (cytosol)
   Genes: KIL70948

7. oxaloacetate carboxy-lyase (pyruvate-forming), EC 4.1.3.17, 4.1.1.3, 1.1.1.38, 1.1.1.40, 4.1.1.112
   H+ + oxaloacetate(2-) → carbon dioxide + pyruvate  (cytosol)
   Genes: KIL67854 or KIL61064

8. L-lactate dehydrogenase (cytochrome) (1.1.2.3)
   (S)-lactate [cytosol] + 2 ferricytochrome c [mitochondrion] → 2 ferrocytochrome c [mitochondrion] + 2 H+ [cytosol] + pyruvate [cytosol]
   Genes: KIL68743

9. (S)-lactate:oxygen 2-oxidoreductase (decarboxylating) (1.13.12.4)
   (S)-lactate + dioxygen → acetate + carbon dioxide + water  (cytosol)
   Genes: KIL67763

Subsystem: Pyruvate metabolism